# Ribosome - Neisseria perflava
KEGG pathway npf03010
Organism: Neisseria perflava (Prokaryotes > Bacteria > Betaproteobacteria > Neisseria)
Projected from a reference pathway through KEGG orthologs, so not all of it need apply to this organism.
Class: Genetic Information Processing > Translation

## Genes
  LPB400_00440: 16S ribosomal RNA [K01977]
  LPB400_01555: 16S ribosomal RNA [K01977]
  LPB400_03755: 16S ribosomal RNA [K01977]
  LPB400_09500: 16S ribosomal RNA [K01977]
  LPB400_00425: 23S ribosomal RNA [K01980]
  LPB400_01540: 23S ribosomal RNA [K01980]
  LPB400_03770: 23S ribosomal RNA [K01980]
  LPB400_09485: 23S ribosomal RNA [K01980]
  rrf (LPB400_00420): 5S ribosomal RNA [K01985]
  rrf (LPB400_01535): 5S ribosomal RNA [K01985]
  rrf (LPB400_03775): 5S ribosomal RNA [K01985]
  rrf (LPB400_09480): 5S ribosomal RNA [K01985]
  rpsA (LPB400_07875): 30S ribosomal protein S1 [K02945]
  rpsB (LPB400_00510): 30S ribosomal protein S2 [K02967]
  rpsC (LPB400_01300): 30S ribosomal protein S3 [K02982]
  rpsD (LPB400_01205): 30S ribosomal protein S4 [K02986]
  rpsE (LPB400_01245): 30S ribosomal protein S5 [K02988]
  rpsF (LPB400_03900): 30S ribosomal protein S6 [K02990]
  rpsG (LPB400_01350): 30S ribosomal protein S7 [K02992]
  rpsH (LPB400_01260): 30S ribosomal protein S8 [K02994]
  rpsI (LPB400_10775): 30S ribosomal protein S9 [K02996]
  rpsJ (LPB400_01335): 30S ribosomal protein S10 [K02946]
  rpsK (LPB400_01210): 30S ribosomal protein S11 [K02948]
  rpsL (LPB400_01355): 30S ribosomal protein S12 [K02950]
  rpsM (LPB400_01215): 30S ribosomal protein S13 [K02952]
  rpsN (LPB400_01265): 30S ribosomal protein S14 [K02954]
  rpsO (LPB400_04505): 30S ribosomal protein S15 [K02956]
  rpsP (LPB400_09810): 30S ribosomal protein S16 [K02959]
  rpsQ (LPB400_01285): 30S ribosomal protein S17 [K02961]
  rpsR (LPB400_03910): 30S ribosomal protein S18 [K02963]
  rpsS (LPB400_01310): 30S ribosomal protein S19 [K02965]
  rpsT (LPB400_03440): 30S ribosomal protein S20 [K02968]
  rpsU (LPB400_05000): 30S ribosomal protein S21 [K02970]
  rplA (LPB400_01380): 50S ribosomal protein L1 [K02863]
  rplB (LPB400_01315): 50S ribosomal protein L2 [K02886]
  rplC (LPB400_01330): 50S ribosomal protein L3 [K02906]
  rplD (LPB400_01325): 50S ribosomal protein L4 [K02926]
  rplE (LPB400_01270): 50S ribosomal protein L5 [K02931]
  rplF (LPB400_01255): 50S ribosomal protein L6 [K02933]
  rplI (LPB400_03915): 50S ribosomal protein L9 [K02939]
  rplJ (LPB400_01375): 50S ribosomal protein L10 [K02864]
  rplK (LPB400_01385): 50S ribosomal protein L11 [K02867]
  rplL (LPB400_01370): 50S ribosomal protein L7/L12 [K02935]
  rplM (LPB400_10770): 50S ribosomal protein L13 [K02871]
  rplN (LPB400_01280): 50S ribosomal protein L14 [K02874]
  rplO (LPB400_01235): 50S ribosomal protein L15 [K02876]
  rplP (LPB400_01295): 50S ribosomal protein L16 [K02878]
  rplQ (LPB400_01195): 50S ribosomal protein L17 [K02879]
  rplR (LPB400_01250): 50S ribosomal protein L18 [K02881]
  rplS (LPB400_09825): 50S ribosomal protein L19 [K02884]
  rplT (LPB400_04960): 50S ribosomal protein L20 [K02887]
  rplU (LPB400_03550): 50S ribosomal protein L21 [K02888]
  rplV (LPB400_01305): 50S ribosomal protein L22 [K02890]
  rplW (LPB400_01320): 50S ribosomal protein L23 [K02892]
  rplX (LPB400_01275): 50S ribosomal protein L24 [K02895]
  LPB400_06440: 50S ribosomal protein L25/general stress protein Ctc [K02897]
  rpmA (LPB400_03555): 50S ribosomal protein L27 [K02899]
  rpmB (LPB400_10205): 50S ribosomal protein L28 [K02902]
  rpmC (LPB400_01290): 50S ribosomal protein L29 [K02904]
  rpmD (LPB400_01240): 50S ribosomal protein L30 [K02907]
  rpmE (LPB400_02460): 50S ribosomal protein L31 [K02909]
  LPB400_08705: type
  rpmF (LPB400_10495): 50S ribosomal protein L32 [K02911]
  rpmG (LPB400_10200): 50S ribosomal protein L33 [K02913]
  rpmH (LPB400_10460): 50S ribosomal protein L34 [K02914]
  rpmI (LPB400_04955): 50S ribosomal protein L35 [K02916]
  rpmJ (LPB400_01220): 50S ribosomal protein L36 [K02919]
  ykgO (LPB400_08710): type [K02919]
